# Amino acid metabolism > biosynthesis > glutamate family > histidine > ATP phosphoribosyl transferase

Organism: Ananas comosus
Source: MapMan bin assignment (PLAZA 5.0)

Genes assigned to this bin (1):
- LOC109714454 (ATP phosphoribosyltransferase, chloroplastic-like)

Identifier: 4.1.1.2.2
Parent bin: Amino acid metabolism > biosynthesis > glutamate family > histidine
